Ribosome - Nonlabens ulvanivorans
KEGG pathway nul03010
Organism: Nonlabens ulvanivorans (Prokaryotes > Bacteria > Bacteroidota > Nonlabens)
Genes are placed on KEGG's reference pathway by orthology. The organism may not use every step.
Only part of this genome's gene assignments is listed here.
Class: Genetic Information Processing > Translation

[Genes]
- rplA (R1T42_14320): large subunit ribosomal protein L1 [K02863]
- rplJ (R1T42_14325): large subunit ribosomal protein L10 [K02864]
- rplK (R1T42_14315): large subunit ribosomal protein L11 [K02867]
- rplN (R1T42_08360): large subunit ribosomal protein L14 [K02874]
- rplO (R1T42_08315): large subunit ribosomal protein L15 [K02876]
- rplP (R1T42_08375): large subunit ribosomal protein L16 [K02878]
- rplQ (R1T42_08275): large subunit ribosomal protein L17 [K02879]
- rplR (R1T42_08330): large subunit ribosomal protein L18 [K02881]
- rplT (R1T42_07035): large subunit ribosomal protein L20 [K02887]
- rplU (R1T42_11115): large subunit ribosomal protein L21 [K02888]
- rplV (R1T42_08385): large subunit ribosomal protein L22 [K02890]
- rplW (R1T42_08400): large subunit ribosomal protein L23 [K02892]
- rplX (R1T42_08355): large subunit ribosomal protein L24 [K02895]
- R1T42_13450: 50S ribosomal protein L25/general stress protein Ctc [K02897]
- rpmA (R1T42_11110): large subunit ribosomal protein L27 [K02899]
- rpmB (R1T42_01220): large subunit ribosomal protein L28 [K02902]
- rpmC (R1T42_08370): large subunit ribosomal protein L29 [K02904]
- rplC (R1T42_08410): large subunit ribosomal protein L3 [K02906]
- rpmD (R1T42_08320): large subunit ribosomal protein L30 [K02907]
- rpmF (R1T42_11665): large subunit ribosomal protein L32 [K02911]
- rpmG (R1T42_01225): large subunit ribosomal protein L33 [K02913]
- rpmH (R1T42_04040): large subunit ribosomal protein L34 [K02914]
- rpmI (R1T42_07030): large subunit ribosomal protein L35 [K02916]
- ykgO (R1T42_08300): large subunit ribosomal protein L36 [K02919]
- rplD (R1T42_08405): large subunit ribosomal protein L4 [K02926]
- rplE (R1T42_08350): large subunit ribosomal protein L5 [K02931]
- rplL (R1T42_14330): large subunit ribosomal protein L7/L12 [K02935]
- rplI (R1T42_04370): large subunit ribosomal protein L9 [K02939]
- rpsA (R1T42_04010): small subunit ribosomal protein S1 [K02945]
- rpsK (R1T42_08290): small subunit ribosomal protein S11 [K02948]
- rpsL (R1T42_08430): small subunit ribosomal protein S12 [K02950]
- rpsM (R1T42_08295): small subunit ribosomal protein S13 [K02952]
- rpsN (R1T42_08345): small subunit ribosomal protein S14 [K02954]
- rpsO (R1T42_09750): small subunit ribosomal protein S15 [K02956]
- rpsQ (R1T42_08365): small subunit ribosomal protein S17 [K02961]
- rpsR (R1T42_04365): small subunit ribosomal protein S18 [K02963]
- rpsS (R1T42_08390): small subunit ribosomal protein S19 [K02965]
- rpsB (R1T42_10105): small subunit ribosomal protein S2 [K02967]
- rpsT (R1T42_00335): 30S ribosomal protein S20 [K02968]
- rpsU (R1T42_14260): small subunit ribosomal protein S21 [K02970]
- rpsC (R1T42_08380): small subunit ribosomal protein S3 [K02982]
- rpsD (R1T42_08285): small subunit ribosomal protein S4 [K02986]
- rpsE (R1T42_08325): small subunit ribosomal protein S5 [K02988]
- rpsF (R1T42_04360): small subunit ribosomal protein S6 [K02990]
- rpsG (R1T42_08425): small subunit ribosomal protein S7 [K02992]
- rpsH (R1T42_08340): small subunit ribosomal protein S8 [K02994]
- rpsI (R1T42_10100): small subunit ribosomal protein S9 [K02996]
